A KEGG organism pathway
Organism: Agarivorans sediminis (Prokaryotes > Bacteria > other Gammaproteobacteria > Agarivorans)
Genes are placed on KEGG's reference pathway by orthology. The organism may not use every step.

## Reaction sequence 1
(1) Pyruvate + Thiamin diphosphate => 2-(alpha-Hydroxyethyl)thiamine diphosphate. Pyruvate + Thiamin diphosphate <=> 2-(alpha-Hydroxyethyl)thiamine diphosphate + CO2 (R00014, EC 1.2.4.1). Catalysed by pyruvate dehydrogenase E1 component: aceE (M0C34_17040).
(2) 2-(alpha-Hydroxyethyl)thiamine diphosphate + Enzyme N6-(lipoyl)lysine <=> [Dihydrolipoyllysine-residue acetyltransferase] S-acetyldihydrolipoyllysine + Thiamin diphosphate (R03270, EC 1.2.4.1). Catalysed by pyruvate dehydrogenase E1 component: aceE.
(3) [Dihydrolipoyllysine-residue acetyltransferase] S-acetyldihydrolipoyllysine => Acetyl-CoA + Enzyme N6-(dihydrolipoyl)lysine. Acetyl-CoA + Enzyme N6-(dihydrolipoyl)lysine <=> CoA + [Dihydrolipoyllysine-residue acetyltransferase] S-acetyldihydrolipoyllysine (R02569, EC 2.3.1.12). Catalysed by pyruvate dehydrogenase E2 component (dihydrolipoyllysine-residue acetyltransferase): aceF (M0C34_17035).
Alternative to steps 1-3: Pyruvate => Acetyl-CoA. Pyruvate + CoA + NAD+ <=> Acetyl-CoA + CO2 + NADH + H+ (R00209, EC 1.2.1.104). Catalysed by pyruvate dehydrogenase E1 component: aceE; dihydrolipoyl dehydrogenase: lpdA (M0C34_17030), M0C34_20345; pyruvate dehydrogenase E2 component (dihydrolipoyllysine-residue acetyltransferase): aceF. Alternatively: 2 Reduced ferredoxin + Acetyl-CoA + CO2 + 2 H+ <=> 2 Oxidized ferredoxin + Pyruvate + CoA (R01196, EC 1.2.7.1). Catalysed by pyruvate-ferredoxin/flavodoxin oxidoreductase: nifJ (M0C34_13625). Alternatively: Pyruvate + CoA + Oxidized flavodoxin <=> Acetyl-CoA + CO2 + Reduced flavodoxin (R10866, EC 1.2.8.1). Catalysed by pyruvate-ferredoxin/flavodoxin oxidoreductase: nifJ.
(4) Enzyme N6-(dihydrolipoyl)lysine <=> Enzyme N6-(lipoyl)lysine. Enzyme N6-(dihydrolipoyl)lysine + NAD+ <=> Enzyme N6-(lipoyl)lysine + NADH + H+ (R07618, EC 1.8.1.4). Catalysed by dihydrolipoyl dehydrogenase: lpdA, M0C34_20345.

## Reaction sequence 2
(1) Octanoyl-[acp] => [Lipoyl-carrier protein E2]-N6-octanoyl-L-lysine. Octanoyl-[acp] + Lipoyl-carrier protein E2 <=> [Lipoyl-carrier protein E2]-N6-octanoyl-L-lysine + Acyl-carrier protein (R12427, EC 2.3.1.181). Catalysed by lipoyl(octanoyl) transferase: lipB (M0C34_06355).
(2) [Lipoyl-carrier protein E2]-N6-octanoyl-L-lysine => Enzyme N6-(dihydrolipoyl)lysine. [Lipoyl-carrier protein E2]-N6-octanoyl-L-lysine + [Fe-S] cluster scaffold protein carrying a [4Fe-4S]2+ cluster + 2 S-Adenosyl-L-methionine + 2 Reduced [2Fe-2S] ferredoxin + 8 H+ <=> Enzyme N6-(dihydrolipoyl)lysine + [Fe-S] cluster scaffold protein + 2 Hydrogen sulfide + 4 Fe2+ + 2 L-Methionine + 2 5'-Deoxyadenosine + 2 Oxidized [2Fe-2S] ferredoxin (R12423, EC 2.8.1.8). Catalysed by lipoyl synthase: lipA (M0C34_06350).
(3) From the substrate of step 1: Octanoyl-[acp] => [Glycine cleavage system H]-N6-octanoyl-L-lysine. Octanoyl-[acp] + Glycine cleavage system H <=> [Glycine cleavage system H]-N6-octanoyl-L-lysine + Acyl-carrier protein (R12428, EC 2.3.1.181). Catalysed by lipoyl(octanoyl) transferase: lipB.
(4) [Glycine cleavage system H]-N6-octanoyl-L-lysine => Dihydrolipoylprotein. [Glycine cleavage system H]-N6-octanoyl-L-lysine + [Fe-S] cluster scaffold protein carrying a [4Fe-4S]2+ cluster + 2 S-Adenosyl-L-methionine + 2 Reduced [2Fe-2S] ferredoxin + 8 H+ <=> Dihydrolipoylprotein + [Fe-S] cluster scaffold protein + 2 Hydrogen sulfide + 4 Fe2+ + 2 L-Methionine + 2 5'-Deoxyadenosine + 2 Oxidized [2Fe-2S] ferredoxin (R12424, EC 2.8.1.8). Catalysed by lipoyl synthase: lipA.

## Reaction sequence 3
(1) Glycine + Lipoylprotein <=> [Protein]-S8-aminomethyldihydrolipoyllysine + CO2 (R03425, EC 1.4.4.2). Catalysed by glycine cleavage system P protein (glycine dehydrogenase): gcvP (M0C34_04120).
(2) [Protein]-S8-aminomethyldihydrolipoyllysine + Tetrahydrofolate <=> Dihydrolipoylprotein + 5,10-Methylenetetrahydrofolate + Ammonia (R04125, EC 2.1.2.10). Catalysed by glycine cleavage system T protein (aminomethyltransferase): gcvT (M0C34_04110).
(3) Dihydrolipoylprotein <=> Lipoylprotein. Dihydrolipoylprotein + NAD+ <=> Lipoylprotein + NADH + H+ (R03815, EC 1.8.1.4). Catalysed by dihydrolipoyl dehydrogenase: lpdA, M0C34_20345.
(4) From the substrate of step 2: Glycine + Tetrahydrofolate => Ammonia + 5,10-Methylenetetrahydrofolate. Glycine + Tetrahydrofolate + NAD+ <=> 5,10-Methylenetetrahydrofolate + Ammonia + CO2 + NADH + H+ (R01221, EC 1.4.1.27). Catalysed by glycine cleavage system P protein (glycine dehydrogenase): gcvP; dihydrolipoyl dehydrogenase: lpdA, M0C34_20345; glycine cleavage system T protein (aminomethyltransferase): gcvT; glycine cleavage system H protein: gcvH (M0C34_04115).

## Further reactions
2-Oxoglutarate + Thiamin diphosphate => 3-Carboxy-1-hydroxypropyl-ThPP. 2-Oxoglutarate + Thiamin diphosphate <=> 3-Carboxy-1-hydroxypropyl-ThPP + CO2 (R00621, EC 1.2.4.2). Catalysed by 2-oxoglutarate dehydrogenase E1 component: sucA (M0C34_11285).
3-Carboxy-1-hydroxypropyl-ThPP + Enzyme N6-(lipoyl)lysine <=> [Dihydrolipoyllysine-residue succinyltransferase] S-succinyldihydrolipoyllysine + Thiamin diphosphate (R03316, EC 1.2.4.2). Catalysed by 2-oxoglutarate dehydrogenase E1 component: sucA.
Links Thiamin diphosphate + 3-Methyl-2-oxobutanoic acid and 2-Methyl-1-hydroxypropyl-ThPP. 3-Methyl-2-oxobutanoic acid + Thiamin diphosphate <=> 2-Methyl-1-hydroxypropyl-ThPP + CO2 (R07599, EC 1.2.4.4). Catalysed by 2-oxoisovalerate dehydrogenase E1 component: M0C34_07920.
Links 2-Methyl-1-hydroxypropyl-ThPP + Enzyme N6-(lipoyl)lysine and Thiamin diphosphate + [Dihydrolipoyllysine-residue (2-methylpropanoyl)transferase] S-(2-methylpropanoyl)dihydrolipoyllysine. 2-Methyl-1-hydroxypropyl-ThPP + Enzyme N6-(lipoyl)lysine <=> [Dihydrolipoyllysine-residue (2-methylpropanoyl)transferase] S-(2-methylpropanoyl)dihydrolipoyllysine + Thiamin diphosphate (R07600, EC 1.2.4.4). Catalysed by 2-oxoisovalerate dehydrogenase E1 component: M0C34_07920.
Links Thiamin diphosphate + 4-Methyl-2-oxopentanoate and 3-Methyl-1-hydroxybutyl-ThPP. 4-Methyl-2-oxopentanoate + Thiamin diphosphate <=> 3-Methyl-1-hydroxybutyl-ThPP + CO2 (R07601, EC 1.2.4.4). Catalysed by 2-oxoisovalerate dehydrogenase E1 component: M0C34_07920.
Links 3-Methyl-1-hydroxybutyl-ThPP + Enzyme N6-(lipoyl)lysine and Thiamin diphosphate + [Dihydrolipoyllysine-residue (2-methylpropanoyl)transferase] S-(3-methylbutanoyl)dihydrolipoyllysine. 3-Methyl-1-hydroxybutyl-ThPP + Enzyme N6-(lipoyl)lysine <=> [Dihydrolipoyllysine-residue (2-methylpropanoyl)transferase] S-(3-methylbutanoyl)dihydrolipoyllysine + Thiamin diphosphate (R07602, EC 1.2.4.4). Catalysed by 2-oxoisovalerate dehydrogenase E1 component: M0C34_07920.
Links Thiamin diphosphate + (S)-3-Methyl-2-oxopentanoic acid and 2-Methyl-1-hydroxybutyl-ThPP. (S)-3-Methyl-2-oxopentanoic acid + Thiamin diphosphate <=> 2-Methyl-1-hydroxybutyl-ThPP + CO2 (R07603, EC 1.2.4.4). Catalysed by 2-oxoisovalerate dehydrogenase E1 component: M0C34_07920.
Links 2-Methyl-1-hydroxybutyl-ThPP + Enzyme N6-(lipoyl)lysine and Thiamin diphosphate + [Dihydrolipoyllysine-residue (2-methylpropanoyl)transferase] S-(2-methylbutanoyl)dihydrolipoyllysine. 2-Methyl-1-hydroxybutyl-ThPP + Enzyme N6-(lipoyl)lysine <=> [Dihydrolipoyllysine-residue (2-methylpropanoyl)transferase] S-(2-methylbutanoyl)dihydrolipoyllysine + Thiamin diphosphate (R07604, EC 1.2.4.4). Catalysed by 2-oxoisovalerate dehydrogenase E1 component: M0C34_07920.
[Dihydrolipoyllysine-residue succinyltransferase] S-glutaryldihydrolipoyllysine => Enzyme N6-(dihydrolipoyl)lysine + Glutaryl-CoA. Glutaryl-CoA + Enzyme N6-(dihydrolipoyl)lysine <=> CoA + [Dihydrolipoyllysine-residue succinyltransferase] S-glutaryldihydrolipoyllysine (R02571, EC 2.3.1.61). Catalysed by 2-oxoglutarate dehydrogenase E2 component (dihydrolipoamide succinyltransferase): odhB (M0C34_11280).
[Dihydrolipoyllysine-residue succinyltransferase] S-succinyldihydrolipoyllysine => Succinyl-CoA + Enzyme N6-(dihydrolipoyl)lysine. Succinyl-CoA + Enzyme N6-(dihydrolipoyl)lysine <=> CoA + [Dihydrolipoyllysine-residue succinyltransferase] S-succinyldihydrolipoyllysine (R02570, EC 2.3.1.61). Catalysed by 2-oxoglutarate dehydrogenase E2 component (dihydrolipoamide succinyltransferase): odhB.

This pathway is Lipoic acid metabolism - Agarivorans sediminis.
KEGG pathway agz00785
Class: Metabolism > Metabolism of cofactors and vitamins

## Modules complete in this genome
Glycine cleavage system (M00621)
Pyruvate oxidation, pyruvate => acetyl-CoA (M00307)
Lipoic acid biosynthesis, plants and bacteria, octanoyl-ACP => dihydrolipoyl-E2/H (M00881)
